Biotin biosynthesis in Glonium stellatum

Class: Cofactor biosynthesis. Proteins placed by automatic annotation (unreviewed entries).

Other members. Genes: AOQ84DRAFT_358737 (A0A8E2JZ96)
